One subsystem of Path2Models BMID000000141715, a genome-scale metabolic model of Caldicellulosiruptor owensensis (strain ATCC 700167 / DSM 13100 / OL): 2 reactions and 2 genes.
The model assigns no subsystems; reactions are grouped by the KEGG pathway of their KEGG reaction, so a group may be only a fragment of its pathway. Arrows are two-way because the pipeline did not curate directions.

1. beta-D-Glucosyl-2-coumarinate glucohydrolase, EC 3.2.1.21
   H2O + cis-beta-D-glucosyl-2-hydroxycinnamate <-> cis-2-coumarate + D-glucopyranose  (intracellular)
   Genes: Calow_0296 or Calow_2083
   KEGG R04998

2. R04999
   H2O + coumarin <-> H(+) + cis-2-coumarate  (intracellular)
   KEGG R04999

Genes: Calow_0296, Calow_2083

Subsystem: Phenylpropanoid biosynthesis